# Valine Biosynthesis (PW404503)

Organism: Alistipes indistinctus YIT 12060
Category: Metabolic
Propagated by homology from PW000812

## Summary
The pathway of valine biosynthesis starts with pyruvic acid interacting with a hydrogen ion through a acetolactate synthase / acetohydroxybutanoate synthase or a acetohydroxybutanoate synthase / acetolactate synthase resulting in the release of carbon dioxide and (S)-2-acetolactate. The latter compound then interacts with a hydrogen ion through an NADPH driven acetohydroxy acid isomeroreductase resulting in the release of a NADP and an (R) 2,3-dihydroxy-3-methylvalerate. The latter compound is then dehydrated by a dihydroxy acid dehydratase resulting in the release of water and isovaleric acid. Isovaleric acid interacts with an L-glutamic acid through a Valine Transaminase resulting in a oxoglutaric acid and an L-valine. L-valine is then transported into the periplasmic space through a L-valine efflux transporter.

## Reactions among these elements
1. 2 Pyruvic acid => (S)-2-Acetolactate + Carbon dioxide; enzyme: acetolactate synthase

## Proteins
ATP-dependent 6-phosphofructokinase; Phosphatidate cytidylyltransferase; Ketol-acid reductoisomerase; Pyruvate dehydrogenase

## Genes in the diagram
pfkA, HMPREF9450_01099, HMPREF9450_01292, HMPREF9450_00660, HMPREF9450_01291, HMPREF9450_01429

## Compounds and other labels in the diagram
(R)-2,3-Dihydroxy-isovalerate; (S)-2-Acetolactate; Carbon dioxide; Hydrogen Ion; Isovaleric acid; L-Glutamic acid; L-Valine; NADP; NADPH; Oxoglutaric acid; Protein; Pyruvic acid; Water